A KEGG organism pathway
Organism: Stomoxys calcitrans (stable fly) (Eukaryotes > Animals > Insects > Diptera)
Genes are placed on KEGG's reference pathway by orthology. The organism may not use every step.
Only part of this genome's gene assignments is listed here.

[Reactions]
  OPC8-CoA => trans-2-Enoyl-OPC8-CoA. OPC8-CoA + FAD <=> trans-2-Enoyl-OPC8-CoA + FADH2 (R07888, EC 1.3.3.6). Catalysed by acyl-CoA oxidase: 106083478, 106094281, 106094282.
  OPC6-CoA => trans-2-Enoyl-OPC6-CoA. OPC6-CoA + FAD <=> trans-2-Enoyl-OPC6-CoA + FADH2 (R07892, EC 1.3.3.6). Catalysed by acyl-CoA oxidase: 106083478, 106094281, 106094282.
  OPC4-CoA => trans-2-Enoyl-OPC4-CoA. OPC4-CoA + FAD <=> trans-2-Enoyl-OPC4-CoA + FADH2 (R07896, EC 1.3.3.6). Catalysed by acyl-CoA oxidase: 106083478, 106094281, 106094282.
  Phosphatidylcholine => (9Z,12Z,15Z)-Octadecatrienoic acid. Phosphatidylcholine + H2O <=> 1-Acyl-sn-glycero-3-phosphocholine + (9Z,12Z,15Z)-Octadecatrienoic acid (R07859, EC 3.1.1.4). Catalysed by secretory phospholipase A2: GXIVsPLA2 (106094205); calcium-independent phospholipase A2: iPLA2-VIA (106085447).

The pathway described above: alpha-Linolenic acid metabolism - Stomoxys calcitrans (stable fly)
KEGG pathway scac00592
Class: Metabolism > Lipid metabolism
